Rsa1.0_04270.1_g00001.1 targets
Raphanus sativus, PlantRegMap

Method: promoter motif matches that lie in conserved elements or pass the FunTFBS conservation filter

Targets with a functional binding site (FunTFBS) (72):
Rsa1.0_00003.1_g00036.1 Rsa1.0_00019.1_g00055.1 Rsa1.0_00026.1_g00006.1 Rsa1.0_00037.1_g00049.1 Rsa1.0_00071.1_g00019.1 Rsa1.0_00071.1_g00027.1 Rsa1.0_00075.1_g00021.1 Rsa1.0_00087.1_g00018.1 Rsa1.0_00087.1_g00114.1 Rsa1.0_00101.1_g00003.1 Rsa1.0_00159.1_g00002.1 Rsa1.0_00166.1_g00009.1 Rsa1.0_00167.1_g00005.1 Rsa1.0_00186.1_g00021.1 Rsa1.0_00187.1_g00004.1 Rsa1.0_00240.1_g00006.1 Rsa1.0_00267.1_g00010.1 Rsa1.0_00300.1_g00007.1 Rsa1.0_00336.1_g00006.1 Rsa1.0_00340.1_g00007.1 Rsa1.0_00360.1_g00002.1 Rsa1.0_00362.1_g00032.1 Rsa1.0_00376.1_g00007.1 Rsa1.0_00422.1_g00003.1 Rsa1.0_00427.1_g00003.1
Rsa1.0_00427.1_g00004.1 Rsa1.0_00547.1_g00012.1 Rsa1.0_00566.1_g00004.1 Rsa1.0_00575.1_g00007.1 Rsa1.0_00658.1_g00003.1 Rsa1.0_00671.1_g00005.1 Rsa1.0_00673.1_g00006.1 Rsa1.0_01027.1_g00010.1 Rsa1.0_01078.1_g00006.1 Rsa1.0_01118.1_g00003.1 Rsa1.0_01137.1_g00004.1 Rsa1.0_01352.1_g00010.1 Rsa1.0_01423.1_g00003.1 Rsa1.0_01472.1_g00008.1 Rsa1.0_01493.1_g00007.1 Rsa1.0_01534.1_g00002.1 Rsa1.0_01572.1_g00001.1 Rsa1.0_01732.1_g00001.1 Rsa1.0_01743.1_g00001.1 Rsa1.0_01753.1_g00008.1 Rsa1.0_01802.1_g00004.1 Rsa1.0_01893.1_g00002.1 Rsa1.0_02422.1_g00007.1 Rsa1.0_02588.1_g00005.1 Rsa1.0_02588.1_g00006.1
Rsa1.0_02593.1_g00001.1 Rsa1.0_02695.1_g00002.1 Rsa1.0_02735.1_g00003.1 Rsa1.0_02737.1_g00004.1 Rsa1.0_02832.1_g00002.1 Rsa1.0_02889.1_g00003.1 Rsa1.0_02894.1_g00003.1 Rsa1.0_02947.1_g00002.1 Rsa1.0_03175.1_g00001.1 Rsa1.0_03175.1_g00002.1 Rsa1.0_03215.1_g00004.1 Rsa1.0_03408.1_g00005.1 Rsa1.0_03450.1_g00003.1 Rsa1.0_04022.1_g00002.1 Rsa1.0_04381.1_g00001.1 Rsa1.0_04788.1_g00001.1 Rsa1.0_05082.1_g00003.1 Rsa1.0_05505.1_g00003.1 Rsa1.0_05509.1_g00002.1 Rsa1.0_05509.1_g00003.1 Rsa1.0_06298.1_g00002.1 Rsa1.0_06580.1_g00002.1

Targets with a motif in a conserved element (251):
Rsa1.0_00002.1_g00032.1, Rsa1.0_00004.1_g00024.1, Rsa1.0_00006.1_g00039.1, Rsa1.0_00006.1_g00045.1, Rsa1.0_00015.1_g00065.1, Rsa1.0_00015.1_g00080.1, Rsa1.0_00016.1_g00023.1, Rsa1.0_00016.1_g00078.1, Rsa1.0_00017.1_g00053.1, Rsa1.0_00017.1_g00098.1, Rsa1.0_00027.1_g00041.1, Rsa1.0_00028.1_g00018.1, Rsa1.0_00033.1_g00020.1, Rsa1.0_00034.1_g00006.1, Rsa1.0_00036.1_g00033.1, Rsa1.0_00036.1_g00034.1, Rsa1.0_00044.1_g00043.1, Rsa1.0_00051.1_g00007.1, Rsa1.0_00055.1_g00004.1, Rsa1.0_00056.1_g00004.1, Rsa1.0_00056.1_g00046.1, Rsa1.0_00077.1_g00029.1, Rsa1.0_00079.1_g00025.1, Rsa1.0_00087.1_g00059.1, Rsa1.0_00087.1_g00063.1,
Rsa1.0_00094.1_g00016.1, Rsa1.0_00095.1_g00019.1, Rsa1.0_00099.1_g00029.1, Rsa1.0_00107.1_g00030.1, Rsa1.0_00110.1_g00022.1, Rsa1.0_00111.1_g00031.1, Rsa1.0_00118.1_g00017.1, Rsa1.0_00118.1_g00022.1, Rsa1.0_00128.1_g00025.1, Rsa1.0_00130.1_g00023.1, Rsa1.0_00139.1_g00021.1, Rsa1.0_00145.1_g00015.1, Rsa1.0_00150.1_g00002.1, Rsa1.0_00152.1_g00030.1, Rsa1.0_00152.1_g00031.1, Rsa1.0_00154.1_g00034.1, Rsa1.0_00154.1_g00035.1, Rsa1.0_00157.1_g00020.1, Rsa1.0_00159.1_g00004.1, Rsa1.0_00161.1_g00023.1, Rsa1.0_00163.1_g00018.1, Rsa1.0_00179.1_g00001.1, Rsa1.0_00179.1_g00056.1, Rsa1.0_00190.1_g00056.1, Rsa1.0_00191.1_g00028.1,
Rsa1.0_00192.1_g00021.1, Rsa1.0_00192.1_g00022.1, Rsa1.0_00193.1_g00016.1, Rsa1.0_00195.1_g00022.1, Rsa1.0_00197.1_g00016.1, Rsa1.0_00202.1_g00004.1, Rsa1.0_00217.1_g00006.1, Rsa1.0_00224.1_g00045.1, Rsa1.0_00228.1_g00008.1, Rsa1.0_00250.1_g00013.1, Rsa1.0_00254.1_g00001.1, Rsa1.0_00254.1_g00019.1, Rsa1.0_00255.1_g00009.1, Rsa1.0_00264.1_g00010.1, Rsa1.0_00265.1_g00003.1, Rsa1.0_00275.1_g00014.1, Rsa1.0_00278.1_g00003.1, Rsa1.0_00281.1_g00019.1, Rsa1.0_00284.1_g00004.1, Rsa1.0_00284.1_g00005.1, Rsa1.0_00284.1_g00029.1, Rsa1.0_00289.1_g00008.1, Rsa1.0_00302.1_g00003.1, Rsa1.0_00305.1_g00025.1, Rsa1.0_00308.1_g00001.1,
Rsa1.0_00317.1_g00017.1, Rsa1.0_00322.1_g00015.1, Rsa1.0_00327.1_g00006.1, Rsa1.0_00335.1_g00022.1, Rsa1.0_00336.1_g00036.1, Rsa1.0_00344.1_g00025.1, Rsa1.0_00348.1_g00003.1, Rsa1.0_00356.1_g00007.1, Rsa1.0_00369.1_g00025.1, Rsa1.0_00386.1_g00015.1, Rsa1.0_00386.1_g00022.1, Rsa1.0_00403.1_g00013.1, Rsa1.0_00425.1_g00015.1, Rsa1.0_00437.1_g00012.1, Rsa1.0_00449.1_g00015.1, Rsa1.0_00457.1_g00030.1, Rsa1.0_00457.1_g00031.1, Rsa1.0_00467.1_g00010.1, Rsa1.0_00476.1_g00005.1, Rsa1.0_00476.1_g00028.1, Rsa1.0_00483.1_g00003.1, Rsa1.0_00490.1_g00007.1, Rsa1.0_00497.1_g00007.1, Rsa1.0_00517.1_g00017.1, Rsa1.0_00523.1_g00013.1,
Rsa1.0_00539.1_g00010.1, Rsa1.0_00541.1_g00019.1, Rsa1.0_00542.1_g00005.1, Rsa1.0_00543.1_g00012.1, Rsa1.0_00556.1_g00024.1, Rsa1.0_00566.1_g00002.1, Rsa1.0_00589.1_g00026.1, Rsa1.0_00601.1_g00010.1, Rsa1.0_00603.1_g00009.1, Rsa1.0_00618.1_g00007.1, Rsa1.0_00625.1_g00011.1, Rsa1.0_00627.1_g00013.1, Rsa1.0_00636.1_g00004.1, Rsa1.0_00636.1_g00013.1, Rsa1.0_00639.1_g00006.1, Rsa1.0_00650.1_g00008.1, Rsa1.0_00653.1_g00012.1, Rsa1.0_00657.1_g00020.1, Rsa1.0_00660.1_g00002.1, Rsa1.0_00661.1_g00026.1, Rsa1.0_00663.1_g00018.1, Rsa1.0_00674.1_g00009.1, Rsa1.0_00712.1_g00011.1, Rsa1.0_00728.1_g00002.1, Rsa1.0_00737.1_g00005.1,
Rsa1.0_00773.1_g00020.1, Rsa1.0_00778.1_g00015.1, Rsa1.0_00812.1_g00006.1, Rsa1.0_00812.1_g00007.1, Rsa1.0_00837.1_g00010.1, Rsa1.0_00859.1_g00001.1, Rsa1.0_00862.1_g00010.1, Rsa1.0_00893.1_g00007.1, Rsa1.0_00913.1_g00003.1, Rsa1.0_00923.1_g00014.1, Rsa1.0_00938.1_g00017.1, Rsa1.0_00944.1_g00003.1, Rsa1.0_00944.1_g00004.1, Rsa1.0_01028.1_g00009.1, Rsa1.0_01029.1_g00026.1, Rsa1.0_01088.1_g00007.1, Rsa1.0_01094.1_g00001.1, Rsa1.0_01113.1_g00006.1, Rsa1.0_01126.1_g00017.1, Rsa1.0_01145.1_g00003.1, Rsa1.0_01145.1_g00004.1, Rsa1.0_01179.1_g00005.1, Rsa1.0_01222.1_g00006.1, Rsa1.0_01277.1_g00001.1, Rsa1.0_01318.1_g00003.1,
Rsa1.0_01355.1_g00005.1, Rsa1.0_01355.1_g00015.1, Rsa1.0_01457.1_g00002.1, Rsa1.0_01471.1_g00006.1, Rsa1.0_01549.1_g00007.1, Rsa1.0_01667.1_g00009.1, Rsa1.0_01669.1_g00006.1, Rsa1.0_01687.1_g00002.1, Rsa1.0_01690.1_g00006.1, Rsa1.0_01747.1_g00003.1, Rsa1.0_01877.1_g00004.1, Rsa1.0_01943.1_g00001.1, Rsa1.0_01951.1_g00001.1, Rsa1.0_01955.1_g00003.1, Rsa1.0_02107.1_g00008.1, Rsa1.0_02112.1_g00003.1, Rsa1.0_02123.1_g00004.1, Rsa1.0_02129.1_g00001.1, Rsa1.0_02159.1_g00005.1, Rsa1.0_02174.1_g00005.1, Rsa1.0_02200.1_g00004.1, Rsa1.0_02254.1_g00005.1, Rsa1.0_02273.1_g00002.1, Rsa1.0_02365.1_g00002.1, Rsa1.0_02375.1_g00002.1,
Rsa1.0_02432.1_g00003.1, Rsa1.0_02449.1_g00006.1, Rsa1.0_02485.1_g00003.1, Rsa1.0_02488.1_g00007.1, Rsa1.0_02496.1_g00006.1, Rsa1.0_02525.1_g00002.1, Rsa1.0_02581.1_g00004.1, Rsa1.0_02600.1_g00007.1, Rsa1.0_02625.1_g00010.1, Rsa1.0_02692.1_g00004.1, Rsa1.0_02700.1_g00002.1, Rsa1.0_02700.1_g00003.1, Rsa1.0_02779.1_g00001.1, Rsa1.0_02785.1_g00001.1, Rsa1.0_02800.1_g00003.1, Rsa1.0_02876.1_g00006.1, Rsa1.0_02910.1_g00003.1, Rsa1.0_02945.1_g00003.1, Rsa1.0_02982.1_g00002.1, Rsa1.0_03004.1_g00002.1, Rsa1.0_03037.1_g00009.1, Rsa1.0_03042.1_g00003.1, Rsa1.0_03107.1_g00006.1, Rsa1.0_03111.1_g00005.1, Rsa1.0_03135.1_g00002.1,
Rsa1.0_03187.1_g00001.1, Rsa1.0_03263.1_g00002.1, Rsa1.0_03306.1_g00004.1, Rsa1.0_03406.1_g00005.1, Rsa1.0_03471.1_g00003.1, Rsa1.0_03561.1_g00005.1, Rsa1.0_03638.1_g00003.1, Rsa1.0_03649.1_g00003.1, Rsa1.0_03795.1_g00004.1, Rsa1.0_03795.1_g00005.1, Rsa1.0_03821.1_g00002.1, Rsa1.0_03831.1_g00001.1, Rsa1.0_03832.1_g00003.1, Rsa1.0_03843.1_g00001.1, Rsa1.0_03843.1_g00005.1, Rsa1.0_03944.1_g00003.1, Rsa1.0_03974.1_g00001.1, Rsa1.0_03981.1_g00001.1, Rsa1.0_04136.1_g00001.1, Rsa1.0_04207.1_g00002.1, Rsa1.0_04248.1_g00003.1, Rsa1.0_04379.1_g00002.1, Rsa1.0_04436.1_g00001.1, Rsa1.0_04436.1_g00002.1, Rsa1.0_04542.1_g00003.1,
Rsa1.0_04574.1_g00002.1, Rsa1.0_04584.1_g00001.1, Rsa1.0_04588.1_g00001.1, Rsa1.0_04603.1_g00001.1, Rsa1.0_04727.1_g00001.1, Rsa1.0_04778.1_g00002.1, Rsa1.0_04938.1_g00001.1, Rsa1.0_04940.1_g00004.1, Rsa1.0_04969.1_g00002.1, Rsa1.0_04984.1_g00004.1, Rsa1.0_05233.1_g00003.1, Rsa1.0_05264.1_g00004.1, Rsa1.0_05503.1_g00001.1, Rsa1.0_05596.1_g00004.1, Rsa1.0_05596.1_g00005.1, Rsa1.0_05688.1_g00001.1, Rsa1.0_05700.1_g00002.1, Rsa1.0_05702.1_g00003.1, Rsa1.0_05909.1_g00002.1, Rsa1.0_06013.1_g00002.1, Rsa1.0_06154.1_g00001.1, Rsa1.0_06460.1_g00001.1, Rsa1.0_06652.1_g00001.1, Rsa1.0_06728.1_g00002.1, Rsa1.0_06762.1_g00001.1,
Rsa1.0_06873.1_g00002.1
